A KEGG organism pathway
Organism: Bos indicus (zebu cattle) (Eukaryotes > Animals > Mammals > Artiodactyla)
Genes are placed on KEGG's reference pathway by orthology. The organism may not use every step.

Interactions and regulation (reference wiring, genes placed by orthology)
PAN2 binds PAN3.
PABPC5 group (PABPC5, PABPC4, PABPC1L, PABPC4L, 109555542 [PABPC]) binds BTG1 group (BTG1, TOB2, BTG3, BTG4, BTG2, TOB1, 109574239 [TOB]).
PABPC5 group activates PAN3 by binding.
PABPC5 group activates CNOT7/CNOT8/109561108 [CNOT7_8].

Genes
EXOSC1 (109553021): exosome complex component CSL4 isoform X1 [K07573]
CNOT7 (109553420): CCR4-NOT transcription complex subunit 7 [K12581]
LSM1 (109553458): U6 snRNA-associated Sm-like protein LSm1 [K12620]
PABPC5 (109555516): polyadenylate-binding protein 5 [K13126]
109555542: polyadenylate-binding protein 1-like 2 [K13126]
PABPC4 (109556465): polyadenylate-binding protein 4 isoform X1 [K13126]
LSM5 (109557468): U6 snRNA-associated Sm-like protein LSm5 [K12624]
CNOT4 (109557665): CCR4-NOT transcription complex subunit 4 isoform X1 [K10643; EC 2.3.2.27]
LSM8 (109557928): LSM8 homolog, U6 small nuclear RNA associated [K12627]
DCP1B (109558614): mRNA-decapping enzyme 1B [K12611; EC 3.-.-.-]
ENO2 (109558913): gamma-enolase [K01689; EC 4.2.1.11]
BTG1 (109558972): protein BTG1 [K14443]
DHX36 (109559117): ATP-dependent RNA helicase DHX36 [K14442; EC 5.6.2.6]
PFKM (109559166): ATP-dependent 6-phosphofructokinase, muscle type [K00850; EC 2.7.1.11]
CNOT2 (109559226): LOW QUALITY PROTEIN: CCR4-NOT transcription complex subunit 2 [K12605]
PAN2 (109559360): PAB-dependent poly(A)-specific ribonuclease subunit PAN2 isoform X1 [K12571; EC 3.1.13.4]
XRN1 (109559563): 5'-3' exoribonuclease 1 isoform X1 [K12618; EC 3.1.13.-]
TOB2 (109559859): protein Tob2 [K14443]
BTG3 (109560043): protein BTG3 [K14443]
EXOSC9 (109560206): exosome complex component RRP45 isoform X1 [K03678]
CNOT6L (109560613): CCR4-NOT transcription complex subunit 6-like isoform X1 [K12603; EC 3.1.13.4]
PFKL (109561060): ATP-dependent 6-phosphofructokinase, liver type [K00850; EC 2.7.1.11]
109561108: CCR4-NOT transcription complex subunit 8-like [K12581]
SKIC3 (109561138): tetratricopeptide repeat protein 37 [K12600]
CNOT6 (109561328): CCR4-NOT transcription complex subunit 6 isoform X1 [K12603; EC 3.1.13.4]
LSM4 (109561411): U6 snRNA-associated Sm-like protein LSm4 [K12623]
LSM7 (109561793): U6 snRNA-associated Sm-like protein LSm7 [K12626]
HSPA9 (109562068): stress-70 protein, mitochondrial [K04043]
CNOT8 (109562236): CCR4-NOT transcription complex subunit 8 [K12581]
ZCCHC7 (109563040): zinc finger CCHC domain-containing protein 7 [K12597]
EXOSC3 (109563048): exosome complex component RRP40 [K03681]
PNLDC1 (109563599): poly(A)-specific ribonuclease PARN-like domain-containing protein 1 [K01148; EC 3.1.13.4]
DCP2 (109564602): m7GpppN-mRNA hydrolase [K12613; EC 3.6.1.62]
DIS3L (109564695): DIS3-like exonuclease 1 isoform X1 [K18681; EC 3.1.13.-]
PNPT1 (109566088): polyribonucleotide nucleotidyltransferase 1, mitochondrial isoform X1 [K00962; EC 2.7.7.8]
C1D (109566224): nuclear nucleic acid-binding protein C1D [K12592]
EXOSC2 (109566552): exosome complex component RRP4 isoform X1 [K03679]
EXOSC8 (109566768): exosome complex component RRP43 [K12586]
PAN3 (109566824): PAB-dependent poly(A)-specific ribonuclease subunit PAN3 isoform X1 [K12572]
DIS3 (109567065): exosome complex exonuclease RRP44 [K12585; EC 3.1.13.-]
PABPC1L (109567705): polyadenylate-binding protein 1-like [K13126]
XRN2 (109568047): 5'-3' exoribonuclease 2 isoform X1 [K12619; EC 3.1.13.-]
PFKP (109568096): ATP-dependent 6-phosphofructokinase, platelet type [K00850; EC 2.7.1.11]
EXOSC4 (109568394): exosome complex component RRP41 [K11600]
HSPD1 (109569043): 60 kDa heat shock protein, mitochondrial isoform X1 [K04077; EC 5.6.1.7]
DDX6 (109569564): probable ATP-dependent RNA helicase DDX6 [K12614; EC 5.6.2.7]
PATL1 (109569656): protein PAT1 homolog 1 isoform X1 [K12617]
BTG4 (109570024): protein BTG4 [K14443]
ENO1 (109570481): alpha-enolase isoform X1 [K01689; EC 4.2.1.11]
BTG2 (109570512): protein BTG2 [K14443]
EXOSC10 (109570605): exosome component 10 [K12591; EC 3.1.13.-]
CNOT9 (109570620): cell differentiation protein RCD1 homolog [K12606]
LSM6 (109571462): U6 snRNA-associated Sm-like protein LSm6 [K12625]
PABPC4L (109571504): polyadenylate-binding protein 4-like [K13126]
109571706: LOW QUALITY PROTEIN: WD repeat-containing protein 61-like [K12602]
CNOT3 (109572043): CCR4-NOT transcription complex subunit 3 isoform X1 [K12580]
CNOT1 (109572255): CCR4-NOT transcription complex subunit 1 isoform X1 [K12604]
EXOSC5 (109572634): exosome complex component RRP46 [K12590]
TENT4B (109572643): non-canonical poly(A) RNA polymerase PAPD5 isoform X1 [K03514; EC 2.7.7.19]
EDC4 (109572686): enhancer of mRNA-decapping protein 4 isoform X1 [K12616]
MPHOSPH6 (109572928): M-phase phosphoprotein 6 [K12593]
TOB1 (109573591): protein Tob1-like [K14443]
ENO3 (109573780): beta-enolase isoform X1 [K01689; EC 4.2.1.11]
109574239: protein Tob1 [K14443]
MTREX (109574776): superkiller viralicidic activity 2-like 2 [K12598; EC 5.6.2.6]
TENT4A (109574906): non-canonical poly(A) RNA polymerase PAPD7 isoform X1 [K03514; EC 2.7.7.19]
EDC3 (109575393): enhancer of mRNA-decapping protein 3 [K12615]
SKIC8 (109575413): WD repeat-containing protein 61 [K12602]
EXOSC7 (109576186): exosome complex component RRP42 [K12589]
DCP1A (109576220): mRNA-decapping enzyme 1A [K12610; EC 3.-.-.-]
CNOT10 (109576353): CCR4-NOT transcription complex subunit 10 isoform X1 [K12607]
LSM3 (109576432): U6 snRNA-associated Sm-like protein LSm3 [K12622]
109576931: LOW QUALITY PROTEIN: helicase SKI2W-like [K12599; EC 5.6.2.6]
PARN (109578580): poly(A)-specific ribonuclease PARN isoform X1 [K01148; EC 3.1.13.4]

The pathway described above: RNA degradation - Bos indicus (zebu cattle)
KEGG pathway biu03018
Class: Genetic Information Processing > Folding, sorting and degradation

The correct processing, quality control and turnover of cellular RNA molecules are critical to many aspects in the expression of genetic information. In eukaryotes, two major pathways of mRNA decay exist and both pathways are initiated by poly(A) shortening of the mRNA. In the 5' to 3' pathway, this is followed by decapping which then permits the 5' to 3' exonucleolytic degradation of transcripts. In the 3' to 5' pathway, the exosome, a large multisubunit complex, plays a key role. The exosome exists in archaeal cells, too. In bacteria, endoribonuclease E, a key enzyme involved in RNA decay and processing, organizes a protein complex called degradosome. RNase E or R interacts with the phosphate-dependent exoribonuclease polynucleotide phosphorylase, DEAD-box helicases, and additional factors in the RNA-degrading complex.

Related pathways
mRNA surveillance pathway
